Hydrogen sulfide biosynthesis in Lysinibacillus telephonicus

Class: Sulfur metabolism. Proteins placed by automatic annotation (unreviewed entries).

Sub-pathway: sulfite from sulfate
Step 1 of 3: sulfate adenylyltransferase (EC 2.7.7.4). Genes: sat (EKG35_09805, A0A3S0JWS1)
  sulfate + ATP + H(+) = adenosine 5'-phosphosulfate + diphosphate [RHEA:18133]
Step 2 of 3: adenylyl-sulfate kinase (EC 2.7.1.25). Genes: cysC (EKG35_09810, A0A431URX3)
  adenosine 5'-phosphosulfate + ATP = 3'-phosphoadenylyl sulfate + ADP + H(+) [RHEA:24152]

Sub-pathway: hydrogen sulfide from sulfite (NADPH route)
Step 1 of 1: assimilatory sulfite reductase (NADPH) (EC 1.8.1.2). Genes: cysI (EKG35_08955, A0A3S0HLK3)
  hydrogen sulfide + 3 NADP(+) + 3 H2O = sulfite + 3 NADPH + 4 H(+) [RHEA:13801]
